Chloroalkane and chloroalkene degradation - Mycolicibacterium duvalii
KEGG pathway mdu00625
Organism: Mycolicibacterium duvalii (Prokaryotes > Bacteria > Actinomycetota > Mycolicibacterium)
The steps and any description are KEGG's general ones. This genome's genes are matched to them by orthology.
Only part of this genome's gene assignments is listed here.
Class: Metabolism > Xenobiotics biodegradation and metabolism

## Reactions
* 1,2-Dichloroethane => 2-Chloroethanol. 1,2-Dichloroethane + H2O <=> 2-Chloroethanol + Hydrochloric acid (R05284, EC 3.8.1.5). Catalysed by haloalkane dehalogenase: dhaA (MDUV_21770).
* Chloroacetaldehyde => Chloroacetic acid. Chloroacetaldehyde + NAD+ + H2O <=> Chloroacetic acid + NADH + H+ (R05286, EC 1.2.1.3). Catalysed by aldehyde dehydrogenase (NAD+): MDUV_05240, MDUV_09510, aldA (MDUV_09910), MDUV_19190, MDUV_20320, MDUV_22830, MDUV_23180, MDUV_24960, MDUV_26770, MDUV_29440, MDUV_30430, MDUV_31420, MDUV_35040, MDUV_40760, MDUV_41750, MDUV_43460, MDUV_50440, MDUV_52250.
* Chloroacetic acid => Glycolate. Chloroacetic acid + H2O <=> Glycolate + Hydrochloric acid (R05287, EC 3.8.1.2). Catalysed by 2-haloacid dehalogenase: dehII (MDUV_41720).
* trans-1,3-Dichloropropene => trans-3-Chloro-2-propene-1-ol. trans-1,3-Dichloropropene + H2O <=> trans-3-Chloro-2-propene-1-ol + Hydrochloric acid (R05367, EC 3.8.1.5). Catalysed by haloalkane dehalogenase: dhaA.
* trans-3-Chloroallyl aldehyde => trans-3-Chloroacrylic acid. trans-3-Chloroallyl aldehyde + H2O <=> trans-3-Chloroacrylic acid + 2 H+ (R05237, EC 1.2.1.3). Catalysed by aldehyde dehydrogenase (NAD+): MDUV_05240, MDUV_09510, aldA, MDUV_19190, MDUV_20320, MDUV_22830, MDUV_23180, MDUV_24960, MDUV_26770, MDUV_29440, MDUV_30430, MDUV_31420, MDUV_35040, MDUV_40760, MDUV_41750, MDUV_43460, MDUV_50440, MDUV_52250.
* cis-1,3-Dichloropropene => cis-3-Chloro-2-propene-1-ol. cis-1,3-Dichloropropene + H2O <=> cis-3-Chloro-2-propene-1-ol + Hydrochloric acid (R05368, EC 3.8.1.5). Catalysed by haloalkane dehalogenase: dhaA.
* cis-3-Chloroallyl aldehyde => cis-3-Chloroacrylic acid. cis-3-Chloroallyl aldehyde + H2O <=> cis-3-Chloroacrylic acid + 2 H+ (R05238, EC 1.2.1.3). Catalysed by aldehyde dehydrogenase (NAD+): MDUV_05240, MDUV_09510, aldA, MDUV_19190, MDUV_20320, MDUV_22830, MDUV_23180, MDUV_24960, MDUV_26770, MDUV_29440, MDUV_30430, MDUV_31420, MDUV_35040, MDUV_40760, MDUV_41750, MDUV_43460, MDUV_50440, MDUV_52250.
